One subsystem of model_VN_M9_vio-o2 (27410/group-assignment-2021-group_1_vibrio_natriegens_2021), a genome-scale metabolic model of Vibrio natriegens NBRC 15636 = ATCC 14048 = DSM 759: 3 reactions and 12 genes.
The model file names no subsystems; reactions are grouped by the subsystem or pathway that their identifiers have in BiGG, VMH, KEGG or MetaCyc, so a group may be only a fragment of its pathway.

1. L-arginine transport via ABC system, EC 3.6.3.21
   ATP [cytosol] + H2O [cytosol] + L-Arginine [extracellular space] -> ADP [cytosol] + L-Arginine [cytosol] + H+ [cytosol] + Phosphate [cytosol]
   Genes: WP_024373042.1 or (WP_014231302.1 and WP_014231304.1) or (WP_020335984.1 and WP_020335985.1 and WP_031779261.1)

2. L-lysine transport via ABC system, EC 3.6.3.21
   ATP [cytosol] + H2O [cytosol] + L-Lysine [extracellular space] -> ADP [cytosol] + H+ [cytosol] + L-Lysine [cytosol] + Phosphate [cytosol]
   Genes: WP_014231302.1 and WP_014231304.1

3. L-threonine transport via ABC system
   ATP [cytosol] + H2O [cytosol] + L-Threonine [extracellular space] -> ADP [cytosol] + H+ [cytosol] + Phosphate [cytosol] + L-Threonine [cytosol]
   Genes: (WP_014233946.1 and WP_020334353.1 and WP_020334354.1) or (WP_014233946.1 and WP_014233948.1 and WP_020333223.1 and WP_020333761.1)

Subsystem: ATP-driven transport